Isoprenoid biosynthesis in Photobacterium profundum SS9

Genome GCF_000196255.1 (Gammaproteobacteria); 11 of 18 orthologous groups present.

- GlpA, Glycerol-3-phosphate dehydrogenase (COG0578; EC 1.1.5.3): PBPR_RS00820 (WP_011216977.1, 512 aa), PBPR_RS06995 (WP_011218107.1, 566 aa)
  a quinone + sn-glycerol 3-phosphate = dihydroxyacetone phosphate + a quinol
- GpsA, Glycerol-3-phosphate dehydrogenase (COG0240; EC 1.1.1.94): PBPR_RS01165 (WP_011217042.1, 338 aa)
  (1) sn-glycerol 3-phosphate + NAD(+) = dihydroxyacetone phosphate + NADH + H(+). (2) sn-glycerol 3-phosphate + NADP(+) = dihydroxyacetone phosphate + NADPH + H(+)
- DAK1, Dihydroxyacetone kinase (COG2376; EC 2.7.1.29;EC 2.7.1.121): PBPR_RS19450 (WP_011220311.1, 208 aa), PBPR_RS19455 (WP_011220312.1, 355 aa)
  dihydroxyacetone + ATP = dihydroxyacetone phosphate + ADP + H(+); dihydroxyacetone + phosphoenolpyruvate = dihydroxyacetone phosphate + pyruvate
- Idi, Isopentenyldiphosphate isomerase (COG1443; EC 5.3.3.2): PBPR_RS02405 (WP_011217256.1, 180 aa)
  isopentenyl diphosphate = dimethylallyl diphosphate
- Dxr, 1-deoxy-D-xylulose 5-phosphate reductoisomerase (COG0743; EC 1.1.1.267): PBPR_RS15070 (WP_011219563.1, 397 aa)
  2-C-methyl-D-erythritol 4-phosphate + NADP(+) = 1-deoxy-D-xylulose 5-phosphate + NADPH + H(+)
- IspA, Geranylgeranyl pyrophosphate synthase (COG0142; EC 2.5.1.10): PBPR_RS02020 (WP_011217184.1, 323 aa), PBPR_RS04080 (WP_011217558.1, 300 aa)
  isopentenyl diphosphate + (2E)-geranyl diphosphate = (2E,6E)-farnesyl diphosphate + diphosphate
- IspD, 2-C-methyl-D-erythritol 4-phosphate cytidylyltransferase (COG1211; EC 2.7.7.60): PBPR_RS15655 (WP_011219652.1, 234 aa)
  2-C-methyl-D-erythritol 4-phosphate + CTP + H(+) = 4-CDP-2-C-methyl-D-erythritol + diphosphate
- IspE, 4-diphosphocytidyl-2-C-methyl-D-erythritol 2-phosphate synthase (COG1947; EC 2.7.1.148): PBPR_RS14490 (WP_049788950.1, 300 aa)
  4-CDP-2-C-methyl-D-erythritol + ATP = 4-CDP-2-C-methyl-D-erythritol 2-phosphate + ADP + H(+)
- IspF, 2-C-methyl-D-erythritol 2,4-cyclodiphosphate synthase (COG0245; EC 4.6.1.12): PBPR_RS15650 (WP_006232582.1, 157 aa)
  4-CDP-2-C-methyl-D-erythritol 2-phosphate = 2-C-methyl-D-erythritol 2,4-cyclic diphosphate + CMP
- IspG, 4-hydroxy-3-methylbut-2-enyl diphosphate synthase IspG/GcpE (COG0821; EC 1.17.7.1;EC 1.17.7.3): PBPR_RS03875 (WP_011217518.1, 373 aa)
  (2E)-4-hydroxy-3-methylbut-2-enyl diphosphate + 2 oxidized [2Fe-2S]-[ferredoxin] + H2O = 2-C-methyl-D-erythritol 2,4-cyclic diphosphate + 2 reduced [2Fe-2S]-[ferredoxin] + H(+); (2E)-4-hydroxy-3-methylbut-2-enyl diphosphate + oxidized [flavodoxin] + H2O + 2 H(+) = 2-C-methyl-D-erythritol 2,4-cyclic diphosphate + reduced [flavodoxin]
- IspH, 4-Hydroxy-3-methylbut-2-enyl diphosphate reductase IspH (COG0761; EC 1.17.7.4): PBPR_RS03025 (WP_011217367.1, 313 aa), PBPR_RS26165 (WP_011221554.1, 304 aa)
  (1) isopentenyl diphosphate + 2 oxidized [2Fe-2S]-[ferredoxin] + H2O = (2E)-4-hydroxy-3-methylbut-2-enyl diphosphate + 2 reduced [2Fe-2S]-[ferredoxin] + 2 H(+). (2) dimethylallyl diphosphate + 2 oxidized [2Fe-2S]-[ferredoxin] + H2O = (2E)-4-hydroxy-3-methylbut-2-enyl diphosphate + 2 reduced [2Fe-2S]-[ferredoxin] + 2 H(+)
Not found in this genome: GldA (COG0371), PksG (COG3425), HMG1 (COG1257), ERG12 (COG1577), ERG8 (COG3890), MVD1 (COG3407), LldD (COG1304)
